Cobalamin transport and metabolism - Thermosipho sp. 1070
KEGG pathway ther04980
Organism: Thermosipho sp. 1070 (Prokaryotes > Bacteria > Thermotogota > Thermosipho)
Genes are placed on KEGG's reference pathway by orthology. The organism may not use every step.
Class: Organismal Systems > Digestive system

## Interactions and regulation (reference wiring, genes placed by orthology)
  Key: -> activation, -| inhibition, => induced expression, =| repressed expression, --- binding, -+- dissociation, ..> indirect effect, -/- lost interaction, ... state change.
  Y592_00320 [MMAB] -> Cob(II)alamin (binding/association)
  Cobamide coenzyme --- Y592_06445 [MMAA]

## Genes
  Y592_00320: ATP--cobalamin adenosyltransferase [K00798; EC 2.5.1.17]
  Y592_06445: transporter [K07588; EC 3.6.5.-]
  Y592_04830: homocysteine S-methyltransferase [K00548; EC 2.1.1.13]
